Organism: Rattus norvegicus (translated from human by orthology)

Regulation collected from pathway and interaction resources:
Prkd1 (Serine/threonine-protein kinase D1) inhibits [this gene product] [HPRD, PhosphoSite, REACH, RLIMS-P, Reactome, SIGNOR, Sparser, dbPTM, iPTMnet; PMID 17442665, 17591919, 19005213, 23676904, 28652409, 29541394, 29848549, 22226883, 23608234, 25889812]
Csnk1g2 inhibits [this gene product] [HINT, HPRD, HuRI, IntAct, PhosphoPoint, PhosphoSite, SIGNOR, SPIKE, iPTMnet; PMID 32707033, 33961781, 16189514, 25416956, 32296183, 19005213]
A0A8I5ZU99 activates [this gene product] [DEPOD, SIGNOR, Wang; PMID 18165232]
Signalling regulators without a cited paper, each activates [this gene product]: Osbp [Wang]
Binding partners, no direction known: [this gene product] [HINT, HPRD, HuRI; PMID 18184806, 20036255, 24260258, 28652409, 16189514]; A6J0D1 [HPRD, SPIKE; PMID 16189514, 16713569]; Arl6ip1 [HuRI, IntAct; PMID 25416956, 29892012, 31515488]; Itgb3bp [HPRD, IntAct, SPIKE; PMID 16189514, 25416956]; Rtn3 [HPRD, IntAct, SPIKE; PMID 16189514, 29892012, 31515488]; Rtn4 [HPRD, IntAct, SPIKE; PMID 16189514, 29892012, 31515488]

Target: A6I509
Identifier: A6I509